RNA biosynthesis > DNA-dependent RNA polymerase (Pol) complexes > Pol I-V shared regulatory components > subunit 11
Triticum dicoccoides, MapMan bin assignment (PLAZA 5.0)

Identifier: 15.1.6.9
Parent bin: RNA biosynthesis > DNA-dependent RNA polymerase (Pol) complexes > Pol I-V shared regulatory components

Genes assigned to this bin (6):
LOC119295374, LOC119302052, LOC119310850, LOC119328001, LOC119365865, TRIDC4AG032510
